L-valine biosynthesis in Bacillus pumilus SAFR-032

Class: Amino-acid biosynthesis. Proteins placed by automatic annotation (unreviewed entries).

Sub-pathway: L-valine from pyruvate
Step 1 of 4: acetolactate synthase (EC 2.2.1.6). Genes: BPUM_2471 (A8FFW7), BPUM_2472 (A8FFW8)
  2 pyruvate + H(+) = (2S)-2-acetolactate + CO2 [RHEA:25249]
Step 4 of 4: branched-chain-amino-acid transaminase (EC 2.6.1.42). Genes: BPUM_3500 (A8FIT1)
  L-leucine + 2-oxoglutarate = 4-methyl-2-oxopentanoate + L-glutamate [RHEA:18321]
  L-valine + 2-oxoglutarate = 3-methyl-2-oxobutanoate + L-glutamate [RHEA:24813]
  L-isoleucine + 2-oxoglutarate = (S)-3-methyl-2-oxopentanoate + L-glutamate [RHEA:24801]
Step 4 of 4: branched-chain-amino-acid transaminase (EC 2.6.1.42). Genes: ilvE (BPUM_2473, A8FFW9)
  L-isoleucine + 2-oxoglutarate = (S)-3-methyl-2-oxopentanoate + L-glutamate [RHEA:24801]
  L-leucine + 2-oxoglutarate = 4-methyl-2-oxopentanoate + L-glutamate [RHEA:18321]
  L-valine + 2-oxoglutarate = 3-methyl-2-oxobutanoate + L-glutamate [RHEA:24813]
